Peptidoglycan recycling in Idiomarina fontislapidosi

Class: Cell wall biogenesis. Proteins placed by automatic annotation (unreviewed entries).

Member: anhydro-N-acetylmuramic acid kinase (EC 2.7.1.170). Genes: anmK (CWE25_05615, A0A432Y853)
  1,6-anhydro-N-acetyl-beta-muramate + ATP + H2O = N-acetyl-D-muramate 6-phosphate + ADP + H(+) [RHEA:24952]
Member: UDP-N-acetylmuramate L-alanyl-gamma-D-glutamyl-meso-2,6-diaminoheptanedioate ligase (EC 6.3.2.45). Genes: mpl (CWE25_05500, A0A432Y865)
  UDP-N-acetyl-alpha-D-muramate + L-alanyl-gamma-D-glutamyl-meso-2,6-diaminopimelate + ATP = UDP-N-acetyl-alpha-D-muramoyl-L-alanyl-gamma-D-glutamyl-meso-2,6-diaminopimelate + ADP + phosphate + H(+) [RHEA:29563]
Other members. Genes: nagZ (CWE25_01360, A0A432YBG2)
